Gut microbiome atlas model msp_0673: Pentose phosphate pathway
Organism: unclassified Clostridiales 4 (metagenomic species pangenome msp_0673)
17 reactions.
The model file names no subsystems; reactions are grouped by the subsystem or pathway that their identifiers have in BiGG, VMH, KEGG or MetaCyc, so a group may be only a fragment of its pathway.

reaction | equation | compartment | EC | gene rule | PMID
rxn00772: ATP:D-ribose 5-phosphotransferase | ATP + D-Ribose → ADP + ribose-5-phosphate | cytosol | 2.7.1.15 | - | -
rxn00770: ATP:D-ribose-5-phosphate pyrophosphotransferase | ATP + ribose-5-phosphate → AMP + PRPP | cytosol | 2.7.6.1 | - | -
rxn00777: D-Ribose-5-phosphate ketol-isomerase | ribose-5-phosphate ⇌ D-Ribulose5-phosphate | cytosol | 5.3.1.6 | - | -
rxn01116: D-Ribulose-5-phosphate 3-epimerase | D-Ribulose5-phosphate ⇌ D-Xylulose5-phosphate | cytosol | 5.1.3.1 | - | -
rxn01187: D-Xylulose 5-phosphate D-glyceraldehyde-3-phosphate-lyase | Phosphate + H+ + D-Xylulose5-phosphate → H2O + Glyceraldehyde3-phosphate + Acetylphosphate | cytosol | 4.1.2.9 | - | -
rxn00784: 2-Deoxy-D-ribose-5-phosphate acetaldehyde-lyase | deoxyribose-5-phosphate ⇌ Acetaldehyde + Glyceraldehyde3-phosphate | cytosol | 4.1.2.4 | - | -
rxn01200: Sedoheptulose-7-phosphate:D-glyceraldehyde-3-phosphate | Glyceraldehyde3-phosphate + Sedoheptulose7-phosphate → ribose-5-phosphate + D-Xylulose5-phosphate | cytosol | 2.2.1.1 | - | -
rxn00778: D-Ribose 1,5-phosphomutase | Ribose 1-phosphate ⇌ ribose-5-phosphate | cytosol | 5.4.2.2, 5.4.2.7 | - | -
rxn01333: Sedoheptulose-7-phosphate:D-glyceraldehyde-3-phosphate | Glyceraldehyde3-phosphate + Sedoheptulose7-phosphate ⇌ D-fructose-6-phosphate + D-Erythrose4-phosphate | cytosol | 2.2.1.2 | - | -
rxn03884: 2-dehydro-3-deoxy-D-gluconate-6-phosphate | 2-Keto-3-deoxy-6-phosphogluconate ⇌ Pyruvate + Glyceraldehyde3-phosphate | cytosol | 4.1.2.14 | - | -
rxn01108: beta-D-Glucose:NAD+ 1-oxoreductase | NAD + beta-D-Glucose ⇌ NADH + H+ + Gluconolactone | cytosol | 1.1.1.47 | - | -
rxn01109: beta-D-Glucose:NADP+ 1-oxoreductase | NADP + beta-D-Glucose ⇌ NADPH + H+ + Gluconolactone | cytosol | 1.1.1.47 | - | -
rxn01123: ATP:2-dehydro-3-deoxy-D-gluconate 6-phosphotransferase | ATP + 2-keto-3-deoxygluconate → ADP + 2-Keto-3-deoxy-6-phosphogluconate | cytosol | 2.7.1.45 | - | -
rxn01275: ATP:D-Gluconate 6-phosphotransferase | ATP + GLCN → ADP + 6-Phospho-D-gluconate | cytosol | 2.7.1.12 | - | -
rxn01986: 2-Deoxy-D-ribose 1-phosphate 1,5-phosphomutase | deoxyribose-1-phosphate ⇌ deoxyribose-5-phosphate | cytosol | 5.4.2.7 | - | -
rxn01987: Deoxyribokinase | ADP + deoxyribose-5-phosphate ⇌ ATP + Thyminose | cytosol | 2.7.1.15 | - | -
rxn08647: glycerate kinase | ATP + Glycerate → ADP + 2-Phospho-D-glycerate | cytosol | 2.7.1.31 | - | -